TLR5
Organism: Callithrix jacchus

Ligands in cell-cell communication lists:
- ZG16B: listed by ConnectomeDB2025; inferred from the human pair; PMID 20802527